XMP biosynthesis via salvage pathway in Deinococcus detaillensis

Class: Purine metabolism. Proteins placed by automatic annotation (unreviewed entries).

Sub-pathway: XMP from xanthine
Step 1 of 1: xanthine phosphoribosyltransferase (EC 2.4.2.22). Genes: xpt (FNU79_04295, A0A553V3V9)
  XMP + diphosphate = xanthine + 5-phospho-alpha-D-ribose 1-diphosphate [RHEA:10800]
